Gut microbiome atlas model msp_0911: Exchange and demand reactions
Organism: unclassified Clostridiales 4 (metagenomic species pangenome msp_0911)
129 reactions.

Boundary reactions, boundary, both ways: Cl-; Cu2+; Mg; Ca2+; H2O; H2; Fe2+; fe3; L-Alanine; L-Arginine; L-Asparagine; L-Aspartate; L-Cysteine; L-Glutamate; L-Glutamine; L-Histidine; L-Isoleucine; L-Leucine; L-Lysine; L-Methionine; L-Phenylalanine; L-Threonine; L-Tryptophan; L-Tyrosine; L-Valine; Glycine; L-Proline; Mn2+; Co2+; Folate; H+; Zn2+; L-Serine.
Boundary reactions, boundary, closed by default: Sulfate; O2; H2S; Amylotriose; BIOT; Cytidine; Cytosine; D-Alanine; Deoxyguanosine; Deoxyinosine; Deoxyuridine; Glycerol; GSH; Guanine; Homocysteine; L-Inositol; Ornithine; PPi; XAN; 5'-Deoxyadenosine; BET; Citrate; Cys-Gly; Glycolaldehyde; Maltohexaose; Methanol; N-Acetyl-D-glucosamine; PM; Putrescine; Sorbitol; Spermidine; Taurine; Thiamin; Adenine; Nicotinamide; 4-Hydroxybenzoate; D-Glutamate; Nitrate; Siroheme; Menaquinone 7; 2-Demethylmenaquinone 8; Menaquinone 8; Ubiquinone-8; Nicotinamide ribonucleotide; 1,2-Diacyl-sn-glycerol dioctadecanoyl; Amylose; Melitose; H2O2; NO; Sulfite.
Boundary reactions, boundary, leaves the system: NH3; Biomass; D-Lactate; Ethanol; Formate; L-Lactate; Propionate; CO2; Acetate; Succinate; Acetaldehyde; Choline; Acetoacetate; Formaldehyde; Fumarate; indol; Isovaleric acid.
Boundary reactions, boundary, enters the system: Nitrite; Phosphate; D-Glucose; Adenosine; AMP; Deoxyadenosine; Deoxycytidine; D-Ribose; Heme; HYXN; Inosine; LACT; L-Arabinose; Maltose; Niacin; Pyridoxal; Riboflavin; Sucrose; Thymidine; Thyminose; Uracil; Uridine; PAN; D-Fructose; D-Mannose; L-Rhamnose; beta D-Galactose; Starch; Melibiose.